Amino acids and related molecules in Oleiphilus messinensis ME102
Subsystem of EMBL GEMs Oleiphilus messinensis ME102, a genome-scale metabolic model of Oleiphilus messinensis ME102. It holds 4 reactions and 4 genes.
The model file names no subsystems; reactions are grouped by the subsystem or pathway that their identifiers have in BiGG, VMH, KEGG or MetaCyc, so a group may be only a fragment of its pathway.

1. Dihydroxy acid dehydratase  2 3 dihydroxy 3 methylpentanoate
   (R)-2,3-Dihydroxy-3-methylpentanoate => H2O + R 2 Oxo 3 methylpentanoate  (cytosol)

2. Isoleucine dehydrogenase, EC 1.4.1.20, 1.4.1.9
   H2O + L-Isoleucine + NAD+ <=> H+ + NADH + Ammonium + R 2 Oxo 3 methylpentanoate  (cytosol)
   Genes: WP_087460102.1

3. Imidazole glycerol 3 phosphate synthase, EC 2.4.2.-, 4.1.3.-, 4.3.2.
   L-Glutamine + 5-[(5-phospho-1-deoxyribulos-1-ylamino)methylideneamino]-1-(5-phosphoribosyl)imidazole-4-carboxamide => 5-Amino-1-(5-Phospho-D-ribosyl)imidazole-4-carboxamide + D-erythro-1-(Imidazol-4-yl)glycerol 3-phosphate + L-Glutamate + 2 H+  (cytosol)
   Genes: WP_087464708.1

4. Histidinol phosphate transaminase, EC 2.6.1.9
   L-Glutamate + 3-(Imidazol-4-yl)-2-oxopropyl phosphate => 2-Oxoglutarate + H+ + L-Histidinol phosphate  (cytosol)
   Genes: WP_087462400.1 or WP_087464211.1